One subsystem of AGORA2 Paenibacillus graminis RSA19, a genome-scale metabolic model of Paenibacillus graminis RSA19, version 2.01: 19 reactions and 37 genes.
Reactions are grouped by the subsystem they have in other AGORA2 strains.

- 5-Deoxyadenosine + H2O -> 5-deoxyribose + Adenine in the cytoplasm. 5-deoxyadenosine nuclosidase, no gene assigned.
- trans-Aconitate + S-Adenosyl-L-methionine -> E-3-carboxy-2-pentenedioate 6-methyl ester + S-Adenosyl-L-homocysteine in the cytoplasm. Trans-aconitate methyltransferase (EC 2.1.1.144), encoded by Paenibacillus_graminis_RSA19.RAST.CDS.1033.
- N(2)-acetyl-L-ornithine + 2-Oxoglutarate <-> 2-acetamido-5-oxopentanoate + L-glutamate in the cytoplasm. acetylornithine transaminase (EC 2.6.1.11), encoded by Paenibacillus_graminis_RSA19.RAST.CDS.6159 or Paenibacillus_graminis_RSA19.RAST.CDS.4177.
- ATP + L-glutamate -> ADP + L-Glutamate 5-phosphate in the cytoplasm. glutamate 5-kinase (EC 2.7.2.11), encoded by Paenibacillus_graminis_RSA19.RAST.CDS.762.
- L-Glutamate 5-phosphate + H+ + NADPH <-> L-Glutamate 5-semialdehyde + NADP+ + phosphate in the cytoplasm. Glutamate-5-semialdehyde dehydrogenase, reversible (EC 1.2.1.41), encoded by Paenibacillus_graminis_RSA19.RAST.CDS.761.
- N(2)-acetyl-L-ornithine + L-glutamate <-> N-acetyl-L-glutamate(2-) + Ornithine in the cytoplasm. ornithine transacetylase (EC 2.3.1.35), encoded by Paenibacillus_graminis_RSA19.RAST.CDS.5147.
- N-acetyl-L-glutamate(2-) + ATP -> N-acetyl-L-gamma-glutamyl phosphate(3-) + ADP in the cytoplasm. acetylglutamate kinase (EC 2.7.2.8), encoded by Paenibacillus_graminis_RSA19.RAST.CDS.5148.
- Ornithine -> Ammonium + L-proline in the cytoplasm. ornithine cyclodeaminase (EC 4.3.1.12), encoded by Paenibacillus_graminis_RSA19.RAST.CDS.3564.
- NADP+ + L-proline <-> 1-Pyrroline-5-carboxylate + 2 H+ + NADPH in the cytoplasm. L-ProlineNADP+ 5-oxidoreductase (EC 1.5.1.2), encoded by Paenibacillus_graminis_RSA19.RAST.CDS.5811 or Paenibacillus_graminis_RSA19.RAST.CDS.760 or Paenibacillus_graminis_RSA19.RAST.CDS.1243.
- NAD+ + L-proline -> 1-Pyrroline-5-carboxylate + 2 H+ + NADH in the cytoplasm. L-ProlineNAD+ 5-Oxidoreductase (EC 1.5.1.2, 1.5.99.8), encoded by Paenibacillus_graminis_RSA19.RAST.CDS.1243 or Paenibacillus_graminis_RSA19.RAST.CDS.760 or Paenibacillus_graminis_RSA19.RAST.CDS.5811.
- 4-Guanidinobutanamide + H2O -> 4-Guanidinobutanoate + Ammonium in the cytoplasm. amidase (EC 3.5.1.4), encoded by Paenibacillus_graminis_RSA19.RAST.CDS.7158 or Paenibacillus_graminis_RSA19.RAST.CDS.3896.
- H2O + 2-Phenylacetamide -> Ammonium + phenylacetate in the cytoplasm. amidase (EC 3.5.1.4), encoded by Paenibacillus_graminis_RSA19.RAST.CDS.7158 or Paenibacillus_graminis_RSA19.RAST.CDS.3896.
- Acetamide + H2O -> Acetate + Ammonium in the cytoplasm. amidase (EC 3.5.1.4), encoded by Paenibacillus_graminis_RSA19.RAST.CDS.7158 or Paenibacillus_graminis_RSA19.RAST.CDS.3896.
- Acrylamide + H2O -> acrylate + Ammonium in the cytoplasm. amidase (EC 3.5.1.4), encoded by Paenibacillus_graminis_RSA19.RAST.CDS.3896 or Paenibacillus_graminis_RSA19.RAST.CDS.7158.
- L-arginine + H+ -> agmatinium(2+) + CO2 in the cytoplasm. arginine decarboxylase (EC 4.1.1.19), encoded by Paenibacillus_graminis_RSA19.RAST.CDS.4315 or Paenibacillus_graminis_RSA19.RAST.CDS.6283.
- agmatinium(2+) + H2O -> N-Carbamoylputrescine + Ammonium in the cytoplasm. Agmantine deiminase (EC 3.5.3.12), encoded by Paenibacillus_graminis_RSA19.RAST.CDS.6986.
- 2-Oxoglutarate + erythro-4-hydroxy-L-glutamate(1-) -> 4-hydroxy-2-oxoglutarate(2-) + L-glutamate in the cytoplasm. L-Erythro-4-Hydroxyglutamate:2-Oxoglutarate Aminotransferase (EC 2.6.1.1), encoded by Paenibacillus_graminis_RSA19.RAST.CDS.5210 or Paenibacillus_graminis_RSA19.RAST.CDS.2216 or Paenibacillus_graminis_RSA19.RAST.CDS.5609 or Paenibacillus_graminis_RSA19.RAST.CDS.5466 or Paenibacillus_graminis_RSA19.RAST.CDS.6090 or Paenibacillus_graminis_RSA19.RAST.CDS.5465 or Paenibacillus_graminis_RSA19.RAST.CDS.1873 or Paenibacillus_graminis_RSA19.RAST.CDS.423 or Paenibacillus_graminis_RSA19.RAST.CDS.6495 or Paenibacillus_graminis_RSA19.RAST.CDS.5970 or Paenibacillus_graminis_RSA19.RAST.CDS.4193 or Paenibacillus_graminis_RSA19.RAST.CDS.4081 or Paenibacillus_graminis_RSA19.RAST.CDS.5828 or Paenibacillus_graminis_RSA19.RAST.CDS.4195 or Paenibacillus_graminis_RSA19.RAST.CDS.4301 or Paenibacillus_graminis_RSA19.RAST.CDS.4131 or Paenibacillus_graminis_RSA19.RAST.CDS.1877.
- 4-hydroxy-2-oxoglutarate(2-) <-> glyoxylate + Pyruvate in the cytoplasm. 2-dehydro-3-deoxy-phosphogluconate aldolase (EC 4.1.2.14), encoded by Paenibacillus_graminis_RSA19.RAST.CDS.5548 and Paenibacillus_graminis_RSA19.RAST.CDS.5548.
- 5-Methylthioadenosine + H2O -> 5-Methylthio-D-ribose + Adenine in the cytoplasm. methylthioadenosine nucleosidase (EC 3.2.2.16), encoded by (Paenibacillus_graminis_RSA19.RAST.CDS.4135 or Paenibacillus_graminis_RSA19.RAST.CDS.5786 or Paenibacillus_graminis_RSA19.RAST.CDS.7248) and (Paenibacillus_graminis_RSA19.RAST.CDS.4135 or Paenibacillus_graminis_RSA19.RAST.CDS.5786 or Paenibacillus_graminis_RSA19.RAST.CDS.7248).

Genes: Paenibacillus_graminis_RSA19.RAST.CDS.5148, Paenibacillus_graminis_RSA19.RAST.CDS.1033, Paenibacillus_graminis_RSA19.RAST.CDS.6159, Paenibacillus_graminis_RSA19.RAST.CDS.4177, Paenibacillus_graminis_RSA19.RAST.CDS.6986, Paenibacillus_graminis_RSA19.RAST.CDS.7158, Paenibacillus_graminis_RSA19.RAST.CDS.3896, Paenibacillus_graminis_RSA19.RAST.CDS.4315, Paenibacillus_graminis_RSA19.RAST.CDS.6283, Paenibacillus_graminis_RSA19.RAST.CDS.5548, Paenibacillus_graminis_RSA19.RAST.CDS.5210, Paenibacillus_graminis_RSA19.RAST.CDS.2216, Paenibacillus_graminis_RSA19.RAST.CDS.5609, Paenibacillus_graminis_RSA19.RAST.CDS.5466, Paenibacillus_graminis_RSA19.RAST.CDS.6090, Paenibacillus_graminis_RSA19.RAST.CDS.5465, Paenibacillus_graminis_RSA19.RAST.CDS.1873, Paenibacillus_graminis_RSA19.RAST.CDS.423, Paenibacillus_graminis_RSA19.RAST.CDS.6495, Paenibacillus_graminis_RSA19.RAST.CDS.5970, Paenibacillus_graminis_RSA19.RAST.CDS.4193, Paenibacillus_graminis_RSA19.RAST.CDS.4081, Paenibacillus_graminis_RSA19.RAST.CDS.5828, Paenibacillus_graminis_RSA19.RAST.CDS.4195, Paenibacillus_graminis_RSA19.RAST.CDS.4301, Paenibacillus_graminis_RSA19.RAST.CDS.4131, Paenibacillus_graminis_RSA19.RAST.CDS.1877, Paenibacillus_graminis_RSA19.RAST.CDS.761, Paenibacillus_graminis_RSA19.RAST.CDS.762, Paenibacillus_graminis_RSA19.RAST.CDS.4135, Paenibacillus_graminis_RSA19.RAST.CDS.5786, Paenibacillus_graminis_RSA19.RAST.CDS.7248, Paenibacillus_graminis_RSA19.RAST.CDS.3564, Paenibacillus_graminis_RSA19.RAST.CDS.5147, Paenibacillus_graminis_RSA19.RAST.CDS.5811, Paenibacillus_graminis_RSA19.RAST.CDS.760, Paenibacillus_graminis_RSA19.RAST.CDS.1243

Subsystem: Arginine and proline metabolism